# Cellular respiration > oxidative phosphorylation > cytochrome c > CCM cytochrome c maturation system (system I) > heme chaperone (CcmE)

Organism: Vanilla planifolia
Source: MapMan bin assignment (PLAZA 5.0)

Genes assigned to this bin (1):
- HPP92_017841

Identifier: 2.4.4.2.2
Parent bin: Cellular respiration > oxidative phosphorylation > cytochrome c > CCM cytochrome c maturation system (system I)
